Organism: Rothia amarae. Proteins placed by automatic annotation (unreviewed entries).

Sub-pathway: 1,4-dihydroxy-2-naphthoate from chorismate
Step 2 of 7: 2-succinyl-5-enolpyruvyl-6-hydroxy-3-cyclohexene-1-carboxylic-acid synthase (EC 2.2.1.9). Genes: menD (IDM48_02720, A0A7H2BMP3)
  isochorismate + 2-oxoglutarate + H(+) = 5-enolpyruvoyl-6-hydroxy-2-succinyl-cyclohex-3-ene-1-carboxylate + CO2 [RHEA:25593]
Step 4 of 7: o-succinylbenzoate synthase (EC 4.2.1.113). Genes: menC (IDM48_02710, A0A7H2BMP2)
  (1R,6R)-6-hydroxy-2-succinyl-cyclohexa-2,4-diene-1-carboxylate = 2-succinylbenzoate + H2O [RHEA:10196]
Step 6 of 7: 1,4-dihydroxy-2-naphthoyl-CoA synthase (EC 4.1.3.36). Genes: menB (IDM48_02680, A0A7H2BL06)
  2-succinylbenzoyl-CoA + H(+) = 1,4-dihydroxy-2-naphthoyl-CoA + H2O [RHEA:26562]

Pathway: 1,4-dihydroxy-2-naphthoate biosynthesis (quinol/quinone metabolism) in Rothia amarae.
